Propanoate metabolism - Sinomicrobium kalidii
KEGG pathway sinh00640
Organism: Sinomicrobium kalidii (Prokaryotes > Bacteria > Bacteroidota > Sinomicrobium)
The steps and any description are KEGG's general ones. This genome's genes are matched to them by orthology.
Only part of this genome's gene assignments is listed here.
Class: Metabolism > Carbohydrate metabolism

Propanoyl-CoA metabolism, propanoyl-CoA => succinyl-CoA (module M00741, partly present)
1) Propanoyl-CoA => (S)-Methylmalonyl-CoA. ATP + Propanoyl-CoA + HCO3- <=> ADP + Orthophosphate + (S)-Methylmalonyl-CoA (R01859, EC 6.4.1.3). Catalysed by propionyl-CoA carboxylase beta subunit: LS482_04025.
2) (S)-Methylmalonyl-CoA <=> (R)-Methylmalonyl-CoA. (R)-Methylmalonyl-CoA <=> (S)-Methylmalonyl-CoA (R02765, EC 5.1.99.1). Catalysed by methylmalonyl-CoA/ethylmalonyl-CoA epimerase: mce (LS482_09345).
3) (R)-Methylmalonyl-CoA <=> Succinyl-CoA (R00833, EC 5.4.99.2). Catalysed by methylmalonyl-CoA mutase: LS482_02260, scpA (LS482_02270).

Further reactions
- Propanoyl-CoA <=> Propenoyl-CoA. Propanoyl-CoA + Oxygen <=> Propenoyl-CoA + Hydrogen peroxide (R12356, EC 1.3.3.6). Catalysed by acyl-CoA oxidase: LS482_11370.
- (Z)-But-2-ene-1,2,3-tricarboxylate <=> (2S,3R)-3-Hydroxybutane-1,2,3-tricarboxylate. (2S,3R)-3-Hydroxybutane-1,2,3-tricarboxylate <=> (Z)-But-2-ene-1,2,3-tricarboxylate + H2O (R04425, EC 4.2.1.99). Catalysed by aconitate hydratase A / 2-methylisocitrate dehydratase: LS482_15235.
- Propanoyl-CoA <=> Propionyladenylate. Propionyladenylate + CoA <=> AMP + Propanoyl-CoA (R00926, EC 6.2.1.1). Catalysed by acetyl-CoA synthetase: acs (LS482_02675).
- Propionyladenylate <=> Propanoate. ATP + Propanoate <=> Diphosphate + Propionyladenylate (R01354, EC 6.2.1.1). Catalysed by acetyl-CoA synthetase: acs.
- Enzyme N6-(dihydrolipoyl)lysine => Enzyme N6-(lipoyl)lysine. Enzyme N6-(dihydrolipoyl)lysine + NAD+ <=> Enzyme N6-(lipoyl)lysine + NADH + H+ (R07618, EC 1.8.1.4). Catalysed by dihydrolipoyl dehydrogenase: lpdA (LS482_01495), lpdA (LS482_15935).
- Acetyl-CoA => Malonyl-CoA. ATP + Acetyl-CoA + HCO3- <=> ADP + Orthophosphate + Malonyl-CoA (R00742, EC 6.4.1.2). Catalysed by acetyl-CoA carboxylase, biotin carboxylase subunit: accC (LS482_04020), accC (LS482_10375); acetyl-CoA carboxylase carboxyl transferase subunit alpha: LS482_15385; acetyl-CoA carboxylase carboxyl transferase subunit beta: accD (LS482_03105); acetyl-CoA carboxylase biotin carboxyl carrier protein: accB (LS482_10370).
- Succinate <=> Succinyl-CoA. ATP + Succinate + CoA <=> ADP + Orthophosphate + Succinyl-CoA (R00405, EC 6.2.1.5). Catalysed by succinyl-CoA synthetase alpha subunit: sucD (LS482_16885); succinyl-CoA synthetase beta subunit: sucC (LS482_03445).
